Organism: Rattus norvegicus (translated from human by orthology)
Evidence: text mining, prediction, high-throughput screens or automatic expansion of pathway diagrams; not curated as such by hand

Text-mined or predicted regulation:
Transcription factors without a cited paper, each regulates transcription of [this gene product]: A0A8I5ZMQ8 [HOCOMOCO, JASPAR, PAZAR, DoRothEA confidence C]; A6IYS9 [HOCOMOCO, ReMap, DoRothEA confidence C]; Ets1, Tfap2c [PAZAR, DoRothEA confidence D]; Foxk1, Snapc4 [ReMap, DoRothEA confidence D]; Myc [RegNetwork, TRED, DoRothEA confidence D]; Six5 [ENCODE-proximal]

Target: A0A8I6GKM8
Identifier: A0A8I6GKM8